MapMan bin: Protein homeostasis > proteolysis > cysteine-type peptidase activities > C15-class pyrrolidone-carboxylate peptidase
Species: Digitaria exilis
Database: MapMan bin assignment (PLAZA 5.0)
Identifier: 19.4.1.4
Parent bin: Protein homeostasis > proteolysis > cysteine-type peptidase activities

Genes assigned to this bin (3):
- Dexi5A01G0015920
- Dexi9B01G0033420
- Dexi9A01G0034660
